Organism: Bradyrhizobium nanningense. Proteins placed by automatic annotation (unreviewed entries).

Sub-pathway: menaquinol from 1,4-dihydroxy-2-naphthoate
Step 1 of 2: 1,4-dihydroxy-2-naphthoate polyprenyltransferase (EC 2.5.1.74). Genes: menA (XH99_02305, A0A4Q0SF82)
  an all-trans-polyprenyl diphosphate + 1,4-dihydroxy-2-naphthoate + H(+) = a 2-demethylmenaquinol + CO2 + diphosphate [RHEA:26478]
Step 2 of 2: demethylmenaquinone methyltransferase (EC 2.1.1.163); 2-methoxy-6-polyprenyl-1,4-benzoquinol methylase (EC 2.1.1.201). Genes: ubiE (XH99_28405, A0A4Q0RZC3), ubiE (XH99_02295, A0A4Q0SG11)
  a 2-demethylmenaquinol + S-adenosyl-L-methionine = a menaquinol + S-adenosyl-L-homocysteine + H(+) [RHEA:42640]
  a 2-methoxy-6-(all-trans-polyprenyl)benzene-1,4-diol + S-adenosyl-L-methionine = a 5-methoxy-2-methyl-3-(all-trans-polyprenyl)benzene-1,4-diol + S-adenosyl-L-homocysteine + H(+) [RHEA:28286]

Pathway: menaquinone biosynthesis (quinol/quinone metabolism) in Bradyrhizobium nanningense.
